IMP biosynthesis via de novo pathway in Nitrosospira lacus

Class: Purine metabolism. Proteins placed by automatic annotation (unreviewed entries).

Sub-pathway: IMP from 5-formamido-1-(5-phospho-D-ribosyl)imidazole-4-carboxamide
Step 1 of 1: IMP cyclohydrolase (EC 3.5.4.10); phosphoribosylaminoimidazolecarboxamide formyltransferase (EC 2.1.2.3). Genes: purH (EBAPG3_002095, A0A1W6SLJ4)
  IMP + H2O = 5-formamido-1-(5-phospho-D-ribosyl)imidazole-4-carboxamide [RHEA:18445]
  (6R)-10-formyltetrahydrofolate + 5-amino-1-(5-phospho-beta-D-ribosyl)imidazole-4-carboxamide = 5-formamido-1-(5-phospho-D-ribosyl)imidazole-4-carboxamide + (6S)-5,6,7,8-tetrahydrofolate [RHEA:22192]

Sub-pathway: N(1)-(5-phospho-D-ribosyl)glycinamide from 5-phospho-alpha-D-ribose 1-diphosphate
Step 1 of 2: amidophosphoribosyltransferase (EC 2.4.2.14). Genes: purF (EBAPG3_007200, A0A1W6SP51)
  5-phospho-beta-D-ribosylamine + L-glutamate + diphosphate = 5-phospho-alpha-D-ribose 1-diphosphate + L-glutamine + H2O [RHEA:14905]
Step 2 of 2: phosphoribosylamine--glycine ligase (EC 6.3.4.13). Genes: purD (EBAPG3_002090, A0A1W6SLK8)
  5-phospho-beta-D-ribosylamine + glycine + ATP = N(1)-(5-phospho-beta-D-ribosyl)glycinamide + ADP + phosphate + H(+) [RHEA:17453]

Sub-pathway: N(2)-formyl-N(1)-(5-phospho-D-ribosyl)glycinamide from N(1)-(5-phospho-D-ribosyl)glycinamide (10-formyl THF route)
Step 1 of 1: phosphoribosylglycinamide formyltransferase 1 (EC 2.1.2.2). Genes: purN (EBAPG3_003315, A0A1W6SM45)
  N(1)-(5-phospho-beta-D-ribosyl)glycinamide + (6R)-10-formyltetrahydrofolate = N(2)-formyl-N(1)-(5-phospho-beta-D-ribosyl)glycinamide + (6S)-5,6,7,8-tetrahydrofolate + H(+) [RHEA:15053]

Sub-pathway: N(2)-formyl-N(1)-(5-phospho-D-ribosyl)glycinamide from N(1)-(5-phospho-D-ribosyl)glycinamide (formate route)
Step 1 of 1: phosphoribosylglycinamide formyltransferase 2 (EC 6.3.1.21). Genes: purT (EBAPG3_005295, A0A1W6SN80)
  N(1)-(5-phospho-beta-D-ribosyl)glycinamide + formate + ATP = N(2)-formyl-N(1)-(5-phospho-beta-D-ribosyl)glycinamide + ADP + phosphate + H(+) [RHEA:24829]

Sub-pathway: 5-amino-1-(5-phospho-D-ribosyl)imidazole from N(2)-formyl-N(1)-(5-phospho-D-ribosyl)glycinamide
Step 1 of 2: phosphoribosylformylglycinamidine synthase (EC 6.3.5.3). Genes: purL (EBAPG3_000285, A0A1W6SKK8)
  N(2)-formyl-N(1)-(5-phospho-beta-D-ribosyl)glycinamide + L-glutamine + ATP + H2O = 2-formamido-N(1)-(5-O-phospho-beta-D-ribosyl)acetamidine + L-glutamate + ADP + phosphate + H(+) [RHEA:17129]
Step 2 of 2: phosphoribosylformylglycinamidine cyclo-ligase (EC 6.3.3.1). Genes: purM (EBAPG3_003320, A0A1W6SM47)
  2-formamido-N(1)-(5-O-phospho-beta-D-ribosyl)acetamidine + ATP = 5-amino-1-(5-phospho-beta-D-ribosyl)imidazole + ADP + phosphate + H(+) [RHEA:23032]

Sub-pathway: 5-amino-1-(5-phospho-D-ribosyl)imidazole-4-carboxylate from 5-amino-1-(5-phospho-D-ribosyl)imidazole (N5-CAIR route)
Step 1 of 2: 5-(carboxyamino)imidazole ribonucleotide synthase (EC 6.3.4.18). Genes: purK (EBAPG3_005200, A0A1W6ST91)
  5-amino-1-(5-phospho-beta-D-ribosyl)imidazole + hydrogencarbonate + ATP = 5-carboxyamino-1-(5-phospho-D-ribosyl)imidazole + ADP + phosphate + 2 H(+) [RHEA:19317]
Step 2 of 2: 5-(carboxyamino)imidazole ribonucleotide mutase (EC 5.4.99.18). Genes: purE (EBAPG3_005195, A0A1W6SN34)
  5-carboxyamino-1-(5-phospho-D-ribosyl)imidazole + H(+) = 5-amino-1-(5-phospho-D-ribosyl)imidazole-4-carboxylate [RHEA:13193]

Sub-pathway: 5-amino-1-(5-phospho-D-ribosyl)imidazole-4-carboxamide from 5-amino-1-(5-phospho-D-ribosyl)imidazole-4-carboxylate
Step 1 of 2: phosphoribosylaminoimidazolesuccinocarboxamide synthase (EC 6.3.2.6). Genes: purC (EBAPG3_005205, A0A1W6SN40)
  5-amino-1-(5-phospho-D-ribosyl)imidazole-4-carboxylate + L-aspartate + ATP = (2S)-2-[5-amino-1-(5-phospho-beta-D-ribosyl)imidazole-4-carboxamido]succinate + ADP + phosphate + 2 H(+) [RHEA:22628]
Step 2 of 2: adenylosuccinate lyase (EC 4.3.2.2). Genes: EBAPG3_014325 (A0A1W6SSR0)
  N(6)-(1,2-dicarboxyethyl)-AMP = fumarate + AMP [RHEA:16853]
  (2S)-2-[5-amino-1-(5-phospho-beta-D-ribosyl)imidazole-4-carboxamido]succinate = 5-amino-1-(5-phospho-beta-D-ribosyl)imidazole-4-carboxamide + fumarate [RHEA:23920]
